TRNA-queuosine biosynthesis in Enterobacillus tribolii

Class: tRNA modification. Proteins placed by automatic annotation (unreviewed entries).

Member: preQ1 synthase (EC 1.7.1.13). Genes: queF (C8D90_10554, A0A370QQT0)
  7-aminomethyl-7-carbaguanine + 2 NADP(+) = 7-cyano-7-carbaguanine + 2 NADPH + 3 H(+) [RHEA:13409]
Member: tRNA-guanosine(34) preQ1 transglycosylase (EC 2.4.2.29). Genes: tgt (C8D90_10680, A0A370QNB9)
  7-aminomethyl-7-carbaguanine + guanosine(34) in tRNA = 7-aminomethyl-7-carbaguanosine(34) in tRNA + guanine [RHEA:24104]
Member: S-adenosylmethionine:tRNA ribosyltransferase-isomerase (EC 2.4.99.17). Genes: queA (C8D90_10679, A0A370QNC3)
  7-aminomethyl-7-carbaguanosine(34) in tRNA + S-adenosyl-L-methionine = epoxyqueuosine(34) in tRNA + adenine + L-methionine + 2 H(+) [RHEA:32155]
Member: epoxyqueuosine reductase (EC 1.17.99.6). Genes: queG (C8D90_10276, A0A370R117)
  epoxyqueuosine(34) in tRNA + AH2 = queuosine(34) in tRNA + A + H2O [RHEA:32159]
